Lysosome - Macrobrachium rosenbergii (giant freshwater prawn)
KEGG pathway mrj04142
Organism: Macrobrachium rosenbergii (giant freshwater prawn) (Eukaryotes > Animals > other Arthropods > Crustaceans)
Derived from the reference map by orthology, which does not show that the pathway is active here.
Only part of this genome's gene assignments is listed here.
Class: Cellular Processes > Transport and catabolism

[Genes]
* fab1 (136841769): (RefSeq) 1-phosphatidylinositol 3-phosphate 5-kinase isoform X1 [K00921; EC 2.7.1.150]
* 136829478: gastric triacylglycerol lipase-like [K01052; EC 3.1.1.13]
* 136842568: gastric triacylglycerol lipase-like [K01052; EC 3.1.1.13]
* Ppt2 (136841141): (RefSeq) lysosomal thioesterase PPT2-A [K01074; EC 3.1.2.22]
* 136842665: palmitoyl-protein thioesterase 1-like [K01074; EC 3.1.2.22]
* Ppt1 (136845050): (RefSeq) palmitoyl-protein thioesterase 1 [K01074; EC 3.1.2.22]
* 136848160: palmitoyl-protein thioesterase 1-like [K01074; EC 3.1.2.22]
* 136854922: N-acetylgalactosamine-6-sulfatase-like [K01132; EC 3.1.6.4]
* 136849127: arylsulfatase A-like [K01134; EC 3.1.6.8]
* 136826203: arylsulfatase B-like [K01135; EC 3.1.6.12]
* 136829602: arylsulfatase B-like isoform X1 [K01135; EC 3.1.6.12]
* 136833014: uncharacterized protein [K01135; EC 3.1.6.12]
* 136837061: arylsulfatase B-like isoform X1 [K01135; EC 3.1.6.12]
* 136841507: arylsulfatase B-like [K01135; EC 3.1.6.12]
* 136853321: arylsulfatase B-like [K01135; EC 3.1.6.12]
* 136853562: arylsulfatase B-like [K01135; EC 3.1.6.12]
* 136853563: arylsulfatase B-like isoform X1 [K01135; EC 3.1.6.12]
* 136853564: arylsulfatase B-like [K01135; EC 3.1.6.12]
* 136853565: arylsulfatase B-like [K01135; EC 3.1.6.12]
* Ids (136840218): (RefSeq) iduronate 2-sulfatase isoform X1 [K01136; EC 3.1.6.13]
* 136838841: N-acetylglucosamine-6-sulfatase-like isoform X1 [K01137; EC 3.1.6.14]
* DNaseII (136831481): (RefSeq) deoxyribonuclease-2-alpha [K01158; EC 3.1.22.1]
* 136850232: beta-mannosidase-like isoform X1 [K01192; EC 3.2.1.25]
* 136850233: LOW QUALITY PROTEIN: beta-mannosidase-like [K01192; EC 3.2.1.25]
* 136825525: beta-glucuronidase-like [K01195; EC 3.2.1.31]
* 136852937: beta-glucuronidase-like isoform X1 [K01195; EC 3.2.1.31]
* 136832147: hyaluronidase-like isoform X1 [K01197; EC 3.2.1.35]
* 136833666: hyaluronidase-like [K01197; EC 3.2.1.35]
* 136833884: hyaluronidase-like [K01197; EC 3.2.1.35]
* 136828129: lysosomal acid glucosylceramidase-like [K01201; EC 3.2.1.45]
* 136828130: lysosomal acid glucosylceramidase-like [K01201; EC 3.2.1.45]
* 136832410: LOW QUALITY PROTEIN: lysosomal acid glucosylceramidase-like [K01201; EC 3.2.1.45]
* 136845197: putative glucosylceramidase 3 isoform X1 [K01201; EC 3.2.1.45]
* 136853634: lysosomal acid glucosylceramidase-like [K01201; EC 3.2.1.45]
* 136856572: lysosomal acid glucosylceramidase-like isoform X1 [K01201; EC 3.2.1.45]
* 136832568: alpha-N-acetylgalactosaminidase-like isoform X1 [K01204; EC 3.2.1.49]
* 136848155: alpha-N-acetylgalactosaminidase-like [K01204; EC 3.2.1.49]
* 136834106: LOW QUALITY PROTEIN: alpha-N-acetylglucosaminidase-like [K01205; EC 3.2.1.50]
* 136835323: alpha-N-acetylglucosaminidase-like isoform X1 [K01205; EC 3.2.1.50]
* 136829247: alpha-L-fucosidase-like isoform X1 [K01206; EC 3.2.1.51]
* 136832166: alpha-L-fucosidase-like [K01206; EC 3.2.1.51]
* 136835556: alpha-L-fucosidase-like [K01206; EC 3.2.1.51]
* 136838864: alpha-L-fucosidase-like isoform X1 [K01206; EC 3.2.1.51]
* 136851881: alpha-L-fucosidase-like [K01206; EC 3.2.1.51]
* Idua (136847470): (RefSeq) alpha-L-iduronidase isoform X1 [K01217; EC 3.2.1.76]
* 136832282: dipeptidyl peptidase 1-like [K01275; EC 3.4.14.1]
* 136833188: dipeptidyl peptidase 1-like [K01275; EC 3.4.14.1]
* 136845835: cathepsin B-like [K01363; EC 3.4.22.1]
* 136845840: cathepsin B-like [K01363; EC 3.4.22.1]
* 136850810: cathepsin B-like [K01363; EC 3.4.22.1]
* 136850826: cathepsin B-like [K01363; EC 3.4.22.1]
* 136850827: cathepsin B-like [K01363; EC 3.4.22.1]
* 136850829: cathepsin B-like [K01363; EC 3.4.22.1]
* 136828377: cathepsin L-like [K01365; EC 3.4.22.15]
* 136831381: digestive cysteine proteinase 2-like [K01365; EC 3.4.22.15]
* 136831382: digestive cysteine proteinase 2-like [K01365; EC 3.4.22.15]
* 136831383: digestive cysteine proteinase 3-like [K01365; EC 3.4.22.15]
* 136831384: digestive cysteine proteinase 2-like [K01365; EC 3.4.22.15]
* 136831385: digestive cysteine proteinase 2-like [K01365; EC 3.4.22.15]
* 136831386: digestive cysteine proteinase 2-like [K01365; EC 3.4.22.15]
* 136831388: digestive cysteine proteinase 2-like [K01365; EC 3.4.22.15]
* 136831389: digestive cysteine proteinase 2-like [K01365; EC 3.4.22.15]
* 136831393: digestive cysteine proteinase 2-like [K01365; EC 3.4.22.15]
* 136831394: digestive cysteine proteinase 2-like [K01365; EC 3.4.22.15]
* 136831396: digestive cysteine proteinase 2-like [K01365; EC 3.4.22.15]
* Cp1 (136833088): (RefSeq) procathepsin L isoform X1 [K01365; EC 3.4.22.15]
* 136833362: digestive cysteine proteinase 1-like [K01365; EC 3.4.22.15]
* 136847711: digestive cysteine proteinase 2-like [K01365; EC 3.4.22.15]
* 136847712: procathepsin L-like [K01365; EC 3.4.22.15]
* 136849834: crustapain-like [K01365; EC 3.4.22.15]
* 136849837: crustapain-like [K01365; EC 3.4.22.15]
* 136849839: crustapain-like [K01365; EC 3.4.22.15]
* 136833441: legumain-like [K01369; EC 3.4.22.34]
* 136833442: legumain-like [K01369; EC 3.4.22.34]
* 136833443: legumain-like [K01369; EC 3.4.22.34]
* 136835345: legumain-like [K01369; EC 3.4.22.34]
* 136835346: legumain-like [K01369; EC 3.4.22.34]
* 136835347: legumain-like [K01369; EC 3.4.22.34]
* 136835828: legumain-like [K01369; EC 3.4.22.34]
* 136844431: legumain-like [K01369; EC 3.4.22.34]
* 136853983: cathepsin L-like isoform X1 [K01373; EC 3.4.22.41]
* cathD (136839399): (RefSeq) lysosomal aspartic protease [K01379; EC 3.4.23.5]
* 136843969: lysosomal aspartic protease-like [K01379; EC 3.4.23.5]
* 136843684: N(4)-(Beta-N-acetylglucosaminyl)-L-asparaginase isoform X1 [K01444; EC 3.5.1.26]
* 136826719: N-sulphoglucosamine sulphohydrolase-like [K01565; EC 3.10.1.1]
* 136826720: N-sulphoglucosamine sulphohydrolase-like [K01565; EC 3.10.1.1]
* VhaSFD (136834305): V-type H+-transporting ATPase subunit H [K02144]
* 136826113: V-type proton ATPase catalytic subunit A-like [K02145; EC 7.1.2.2]
* VhaAC39-1 (136825508): V-type H+-transporting ATPase subunit d [K02146]
* Vha55 (136830666): V-type H+-transporting ATPase subunit B [K02147]
* Vha44 (136849128): V-type H+-transporting ATPase subunit C [K02148]
* 136843265: V-type H+-transporting ATPase subunit D [K02149]
* Vha26 (136831468): V-type H+-transporting ATPase subunit E [K02150]
* Vha14-1 (136844331): V-type H+-transporting ATPase subunit F [K02151]
* Vha13 (136833469): V-type H+-transporting ATPase subunit G [K02152]
* 136846695: V-type H+-transporting ATPase subunit e [K02153]
* VhaPPA1-1 (136853487): V-type H+-transporting ATPase 21kDa proteolipid subunit [K03661]
* 136854070: V-type H+-transporting ATPase S1 subunit [K03662]
* Lamtor3 (136836576): ragulator complex protein LAMTOR3 [K04370]
* Chc (136843762): clathrin heavy chain [K04646]
* ClC-b (136838325): chloride channel 7 [K05016]
* 136828031: ATP-binding cassette, subfamily A (ABC1), member 5 [K05648]
* 136847382: lysosomal phospholipase A and acyltransferase-like isoform X1 [K06129; EC 3.1.1.5]
* 136848489: lysosomal phospholipase A and acyltransferase-like [K06129; EC 3.1.1.5]
* 136833338: leukocyte surface antigen CD53-like [K06497]
* 136845966: lysosome-associated membrane glycoprotein 1-like [K06528]
* Lerp (136825362): insulin-like growth factor 2 receptor [K06564]
* Tor (136856317): (RefSeq) serine\/threonine-protein kinase mTOR [K07203; EC 2.7.11.1]
* raptor (136832846): regulatory associated protein of mTOR [K07204]
* Rab7 (136847354): (RefSeq) ras-related protein Rab-7a [K07897; EC 3.6.5.2]
* Arl8 (136830788): ADP-ribosylation factor-like protein 8 [K07955]
* Gnptab (136830506): (RefSeq) N-acetylglucosamine-1-phosphotransferase subunits alpha\/beta [K08239; EC 2.7.8.17]
* Lst8 (136847252): target of rapamycin complex subunit LST8 [K08266]
* Blos4 (136847117): biogenesis of lysosome-related organelles complex 1 subunit 4 [K08366]
* Snap29 (136834934): synaptosomal-associated protein 29 [K08509]
* 136829995: vesicle-associated membrane protein 7 [K08515]
* Vamp7 (136836074): vesicle-associated membrane protein 7 [K08515]
* Mitf (136840191): microphthalmia-associated transcription factor [K09455]
* 136832912: N-acetylglucosamine-1-phosphate transferase, gamma subunit [K10087]
* 136835531: cation-dependent mannose-6-phosphate receptor [K10089]
* Hgsnat (136826547): (RefSeq) heparan-alpha-glucosaminide N-acetyltransferase [K10532; EC 2.3.1.78]
* 136851812: heparan-alpha-glucosaminide N-acetyltransferase-like [K10532; EC 2.3.1.78]
* lqfR (136841156): telomere length regulation protein [K11137]
* AP-2alpha (136844890): AP-2 complex subunit alpha [K11824]
* AP-2mu (136846094): AP-2 complex subunit mu-1 [K11826]
* AP-2sigma (136828270): AP-2 complex subunit sigma-1 [K11827]
* 136825467: putative inorganic phosphate cotransporter isoform X1 [K12301]
* 136825859: sialin-like isoform X1 [K12301]
* 136826243: putative inorganic phosphate cotransporter [K12301]
* 136839202: sialin-like isoform X1 [K12301]
* 136846896: uncharacterized transporter slc-17.2-like [K12301]
* 136847203: putative inorganic phosphate cotransporter isoform X1 [K12301]
* 136825532: beta-galactosidase-like [K12309; EC 3.2.1.23]
* 136848855: beta-galactosidase-like [K12309; EC 3.2.1.23]
* 136855871: beta-galactosidase-like isoform X1 [K12309; EC 3.2.1.23]
* 136829434: lysosomal alpha-mannosidase-like isoform X1 [K12311; EC 3.2.1.24]
* 136836730: lysosomal alpha-glucosidase-like [K12316; EC 3.2.1.20]
* 136849186: LOW QUALITY PROTEIN: lysosomal alpha-glucosidase-like [K12316; EC 3.2.1.20]
* 136831316: acid ceramidase-like isoform X1 [K12348; EC 3.5.1.23]
* 136831361: acid ceramidase-like isoform X1 [K12348; EC 3.5.1.23]
* 136829317: sphingomyelin phosphodiesterase-like [K12350; EC 3.1.4.12]
* 136836687: sphingomyelin phosphodiesterase-like isoform X1 [K12350; EC 3.1.4.12]
* 136841561: sphingomyelin phosphodiesterase-like [K12350; EC 3.1.4.12]
* 136854076: LOW QUALITY PROTEIN: sphingomyelin phosphodiesterase-like [K12350; EC 3.1.4.12]
* 136854507: sphingomyelin phosphodiesterase-like isoform X1 [K12350; EC 3.1.4.12]
* 136854519: sphingomyelin phosphodiesterase-like isoform X1 [K12350; EC 3.1.4.12]
* 136830562: chitooligosaccharidolytic beta-N-acetylglucosaminidase-like isoform X1 [K12373; EC 3.2.1.52]
* 136830563: chitooligosaccharidolytic beta-N-acetylglucosaminidase-like [K12373; EC 3.2.1.52]
* 136830564: chitooligosaccharidolytic beta-N-acetylglucosaminidase-like [K12373; EC 3.2.1.52]
* 136832602: beta-hexosaminidase subunit alpha-like [K12373; EC 3.2.1.52]
* 136832777: chitooligosaccharidolytic beta-N-acetylglucosaminidase-like isoform X1 [K12373; EC 3.2.1.52]
* 136832778: chitooligosaccharidolytic beta-N-acetylglucosaminidase-like [K12373; EC 3.2.1.52]
* 136836348: beta-hexosaminidase subunit beta-like [K12373; EC 3.2.1.52]
* 136836450: beta-hexosaminidase subunit alpha-like isoform X1 [K12373; EC 3.2.1.52]
* 136843953: LOW QUALITY PROTEIN: chitooligosaccharidolytic beta-N-acetylglucosaminidase-like [K12373; EC 3.2.1.52]
* 136844867: beta-hexosaminidase subunit beta-like [K12373; EC 3.2.1.52]
* 136853571: beta-hexosaminidase subunit alpha-like isoform X1 [K12373; EC 3.2.1.52]
* Sap-r (136833475): saposin [K12382]
* 136852316: ganglioside GM2 activator [K12383]
* 136843244: patched-related protein 18-like [K12385]
* 136826828: cystinosin homolog [K12386]
* 136832497: lysosomal-associated transmembrane protein [K12387]
* Cln3 (136848629): battenin [K12389]
* AP-1gamma (136848206): AP-1 complex subunit gamma-1 [K12391]
* AP-1-2beta (136842729): AP-1 complex subunit beta-1 [K12392]
* AP-1mu (136854020): AP-1 complex subunit mu [K12393]
* AP-1sigma (136838785): AP-1 complex subunit sigma 1/2 [K12394]
* 136855499: AP-3 complex subunit delta [K12396]
* rb (136837161): AP-3 complex subunit beta [K12397]
* or (136835286): AP-3 complex subunit sigma [K12399]
* 136838419: AP-4 complex subunit epsilon-1 [K12400]
* 136840962: AP-4 complex subunit beta-1 [K12401]
* 136845187: AP-4 complex subunit mu-1 [K12402]
* Gga (136854564): ADP-ribosylation factor-binding protein GGA [K12404]
* 136832512: lysosomal protective protein-like [K13289; EC 3.4.16.5]
* 136832517: lysosomal protective protein-like [K13289; EC 3.4.16.5]
* 136832564: lysosomal protective protein-like [K13289; EC 3.4.16.5]
* 136839165: putative protein heh-1 [K13443]
* 136845706: formylglycine-generating enzyme isoform X1 [K13444; EC 1.8.3.7]
* 136847686: proton-coupled amino acid transporter-like protein CG1139 isoform X1 [K14209]
* 136853404: proton-coupled amino acid transporter-like protein pathetic [K14209]
* 136831254: prostatic acid phosphatase-like isoform X1 [K14410; EC 3.1.3.2]
* 136839972: solute carrier family 15 (peptide/histidine transporter), member 3/4 [K14638]
* 136838734: solute carrier family 38 (sodium-coupled neutral amino acid transporter), member 9 [K14995]
* Ent2 (136850876): equilibrative nucleoside transporter 1 isoform X1 [K15014]
* RagA-B (136846531): Ras-related GTP-binding protein A/B [K16185]
* RagC-D (136833128): Ras-related GTP-binding protein C/D [K16186]
* Blos2 (136848130): biogenesis of lysosome-related organelles complex 1 subunit 2 [K16750]
* 136854168: two pore calcium channel protein 1 [K16896]
* Vps26 (136845955): vacuolar protein sorting-associated protein 26A/B [K18466]
* Vps29 (136826901): vacuolar protein sorting-associated protein 29 [K18467]
* Vps35 (136833741): vacuolar protein sorting-associated protein 35 [K18468]
* Snapin (136832181): SNARE-associated protein Snapin [K20002]
* 136827019: oxysterol-binding protein-related protein 1/2 [K20174]
* Vps11 (136856629): vacuolar protein sorting-associated protein 11 [K20179]
* Vps16A (136852002): vacuolar protein sorting-associated protein 16 [K20180]
* dor (136841632): vacuolar protein sorting-associated protein 18 [K20181]
* car (136851634): vacuolar protein sorting-associated protein 33A [K20182]
* 136825347: Vam6/Vps39-like protein vacuolar protein sorting-associated protein 39 [K20183]
* lt (136829885): vacuolar protein sorting-associated protein 41 [K20184]
* Blos1 (136842429): biogenesis of lysosome-related organelles complex 1 subunit 1 [K20185]
* Pldn (136839517): biogenesis of lysosome-related organelles complex 1 subunit 6 [K20188]
* Dysb (136825708): dysbindin [K20189]
* Lamtor1 (136828634): ragulator complex protein LAMTOR1 [K20397]
* Lamtor2 (136855709): ragulator complex protein LAMTOR2 [K20398]
* Lamtor4 (136849341): ragulator complex protein LAMTOR4 [K20399]
* Tti1 (136840891): TELO2-interacting protein 1 [K20403]
* Osbp (136835034): oxysterol-binding protein 1 [K20456]
* 136855447: oxysterol-binding protein-related protein 3/6/7 [K20463]
* 136855650: KxDL motif-containing protein 1 [K20818]
* BORCS5 (136831282): BLOC-1 related complex subunit 5 [K20819]
* BORCS6 (136826129): BLOC-1 related complex subunit 6 [K20820]
* 136852375: BLOC-1 related complex subunit 8 [K20822]
* Mvl (136847671): natural resistance-associated macrophage protein 2 [K21398]
* FIG4 (136835816): phosphatidylinositol 3,5-bisphosphate 5-phosphatase [K22913; EC 3.1.3.-]
* Plekhm1 (136830236): pleckstrin homology domain-containing family M member 1 [K23282]
* Rbcn-3A (136839624): rabconnectin-3a [K24155]
* rogdi (136826684): protein rogdi [K24628]
* Rbcn-3B (136846011): rabconnectin-3b [K24738]
* anchor (136829907): lysosomal cholesterol signaling protein [K28455]
